Peptidoglycan biosynthesis in Fusobacterium necrogenes

Class: Cell wall biogenesis. Proteins placed by automatic annotation (unreviewed entries).

Member: D-alanine--D-alanine ligase (EC 6.3.2.4). Genes: ddl (NCTC10723_01672, A0A377GZ37)
  2 D-alanine + ATP = D-alanyl-D-alanine + ADP + phosphate + H(+) [RHEA:11224]
Member: UDP-N-acetylmuramate dehydrogenase (EC 1.3.1.98). Genes: murB (NCTC10723_01673, A0A377GYW0)
  UDP-N-acetyl-alpha-D-muramate + NADP(+) = UDP-N-acetyl-3-O-(1-carboxyvinyl)-alpha-D-glucosamine + NADPH + H(+) [RHEA:12248]
Member: glutamate racemase (EC 5.1.1.3). Genes: murI (NCTC10723_01288, A0A377GXZ1)
  L-glutamate = D-glutamate [RHEA:12813]
Member: UDP-N-acetylmuramoyl-L-alanine--D-glutamate ligase (EC 6.3.2.9). Genes: murD (NCTC10723_01676, A0A377GYW8)
  UDP-N-acetyl-alpha-D-muramoyl-L-alanine + D-glutamate + ATP = UDP-N-acetyl-alpha-D-muramoyl-L-alanyl-D-glutamate + ADP + phosphate + H(+) [RHEA:16429]
Member: UDP-N-acetylglucosamine 1-carboxyvinyltransferase (EC 2.5.1.7). Genes: murAA (NCTC10723_01820, A0A377GZA6)
  phosphoenolpyruvate + UDP-N-acetyl-alpha-D-glucosamine = UDP-N-acetyl-3-O-(1-carboxyvinyl)-alpha-D-glucosamine + phosphate [RHEA:18681]
Member: UDP-N-acetylmuramate--L-alanine ligase (EC 6.3.2.8). Genes: murC (NCTC10723_01674, A0A377GYY8)
  UDP-N-acetyl-alpha-D-muramate + L-alanine + ATP = UDP-N-acetyl-alpha-D-muramoyl-L-alanine + ADP + phosphate + H(+) [RHEA:23372]
Member: UDP-N-acetylmuramoyl-L-alanyl-D-glutamate--2,6-diaminopimelate ligase (EC 6.3.2.13). Genes: murE (NCTC10723_00298, A0A377GV78)
  UDP-N-acetyl-alpha-D-muramoyl-L-alanyl-D-glutamate + meso-2,6-diaminopimelate + ATP = UDP-N-acetyl-alpha-D-muramoyl-L-alanyl-gamma-D-glutamyl-meso-2,6-diaminopimelate + ADP + phosphate + H(+) [RHEA:23676]
Member: peptidoglycan glycosyltransferase (EC 2.4.99.28). Genes: mrdB (NCTC10723_01049, A0A377GXC7)
  [GlcNAc-(1->4)-Mur2Ac(oyl-L-Ala-gamma-D-Glu-L-Lys-D-Ala-D-Ala)](n)-di-trans,octa-cis-undecaprenyl diphosphate + beta-D-GlcNAc-(1->4)-Mur2Ac(oyl-L-Ala-gamma-D-Glu-L-Lys-D-Ala-D-Ala)-di-trans,octa-cis-undecaprenyl diphosphate = [GlcNAc-(1->4)-Mur2Ac(oyl-L-Ala-gamma-D-Glu-L-Lys-D-Ala-D-Ala)](n+1)-di-trans,octa-cis-undecaprenyl diphosphate + di-trans,octa-cis-undecaprenyl diphosphate + H(+) [RHEA:23708]
Member: UDP-N-acetylmuramoyl-tripeptide--D-alanyl-D-alanine ligase (EC 6.3.2.10). Genes: murF (NCTC10723_01678, A0A377GZK6)
  D-alanyl-D-alanine + UDP-N-acetyl-alpha-D-muramoyl-L-alanyl-gamma-D-glutamyl-meso-2,6-diaminopimelate + ATP = UDP-N-acetyl-alpha-D-muramoyl-L-alanyl-gamma-D-glutamyl-meso-2,6-diaminopimeloyl-D-alanyl-D-alanine + ADP + phosphate + H(+) [RHEA:28374]
Member: phospho-N-acetylmuramoyl-pentapeptide-transferase (EC 2.7.8.13). Genes: mraY (NCTC10723_01677, A0A377H069)
  UDP-N-acetyl-alpha-D-muramoyl-L-alanyl-gamma-D-glutamyl-meso-2,6-diaminopimeloyl-D-alanyl-D-alanine + di-trans,octa-cis-undecaprenyl phosphate = di-trans,octa-cis-undecaprenyl diphospho-N-acetyl-alpha-D-muramoyl-L-alanyl-D-glutamyl-meso-2,6-diaminopimeloyl-D-alanyl-D-alanine + UMP [RHEA:28386]
Member: undecaprenyldiphospho-muramoylpentapeptide beta-N-acetylglucosaminyltransferase (EC 2.4.1.227). Genes: murG (NCTC10723_01675, A0A377GYX8)
  di-trans,octa-cis-undecaprenyl diphospho-N-acetyl-alpha-D-muramoyl-L-alanyl-D-glutamyl-meso-2,6-diaminopimeloyl-D-alanyl-D-alanine + UDP-N-acetyl-alpha-D-glucosamine = di-trans,octa-cis-undecaprenyl diphospho-[N-acetyl-alpha-D-glucosaminyl-(1->4)]-N-acetyl-alpha-D-muramoyl-L-alanyl-D-glutamyl-meso-2,6-diaminopimeloyl-D-alanyl-D-alanine + UDP + H(+) [RHEA:31227]
Other members. Genes: NCTC10723_00680 (A0A377GWB1), murJ (NCTC10723_01113, A0A377GXH4)
